Protein lipoylation via endogenous pathway in Haloferax marinisediminis

Class: Protein modification. Proteins placed by automatic annotation (unreviewed entries).

Sub-pathway: protein N(6)-(lipoyl)lysine from octanoyl-[acyl-carrier-protein]
Step 2 of 2: lipoyl synthase (EC 2.8.1.8). Genes: lipA (GJR98_03765, A0A6G1YZS9)
  [[Fe-S] cluster scaffold protein carrying a second [4Fe-4S](2+) cluster] + N(6)-octanoyl-L-lysyl-[protein] + 2 oxidized [2Fe-2S]-[ferredoxin] + 2 S-adenosyl-L-methionine + 4 H(+) = [[Fe-S] cluster scaffold protein] + N(6)-[(R)-dihydrolipoyl]-L-lysyl-[protein] + 4 Fe(3+) + 2 hydrogen sulfide + 2 5'-deoxyadenosine + 2 L-methionine + 2 reduced [2Fe-2S]-[ferredoxin] [RHEA:16585]
